Protein biosynthesis > organelle machinery > mitochondrial ribosome > small ribosomal subunit proteome > component mtRPS18
Vaccinium macrocarpon, MapMan bin assignment (PLAZA 5.0)

Identifier: 17.7.1.2.16
Parent bin: Protein biosynthesis > organelle machinery > mitochondrial ribosome > small ribosomal subunit proteome

Genes assigned to this bin (1):
- vmacro14595
